Pyruvate metabolism - Chromobacterium violaceum
KEGG pathway cvi00620
Organism: Chromobacterium violaceum (Prokaryotes > Bacteria > Betaproteobacteria > Chromobacterium)
Genes are placed on KEGG's reference pathway by orthology. The organism may not use every step.
Class: Metabolism > Carbohydrate metabolism

Pyruvate oxidation, pyruvate => acetyl-CoA (module M00307, complete in this genome)
(1) Pyruvate + Thiamin diphosphate => 2-(alpha-Hydroxyethyl)thiamine diphosphate. Pyruvate + Thiamin diphosphate <=> 2-(alpha-Hydroxyethyl)thiamine diphosphate + CO2 (R00014, EC 1.2.4.1). Catalysed by pyruvate dehydrogenase E1 component: aceE (CV_0526).
(2) 2-(alpha-Hydroxyethyl)thiamine diphosphate + Enzyme N6-(lipoyl)lysine <=> [Dihydrolipoyllysine-residue acetyltransferase] S-acetyldihydrolipoyllysine + Thiamin diphosphate (R03270, EC 1.2.4.1). Catalysed by pyruvate dehydrogenase E1 component: aceE.
(3) [Dihydrolipoyllysine-residue acetyltransferase] S-acetyldihydrolipoyllysine <=> Acetyl-CoA + Enzyme N6-(dihydrolipoyl)lysine. Acetyl-CoA + Enzyme N6-(dihydrolipoyl)lysine <=> CoA + [Dihydrolipoyllysine-residue acetyltransferase] S-acetyldihydrolipoyllysine (R02569, EC 2.3.1.12). Catalysed by pyruvate dehydrogenase E2 component (dihydrolipoyllysine-residue acetyltransferase): aceF (CV_0527).
* Alternative to steps 1-3: Pyruvate => Acetyl-CoA. Pyruvate + CoA + NAD+ <=> Acetyl-CoA + CO2 + NADH + H+ (R00209, EC 1.2.1.104). Catalysed by pyruvate dehydrogenase E1 component: aceE; dihydrolipoyl dehydrogenase: lpdA1 (CV_0528), lpdA2 (CV_1074), CV_2037; pyruvate dehydrogenase E2 component (dihydrolipoyllysine-residue acetyltransferase): aceF.
(4) Enzyme N6-(dihydrolipoyl)lysine <=> Enzyme N6-(lipoyl)lysine. Enzyme N6-(dihydrolipoyl)lysine + NAD+ <=> Enzyme N6-(lipoyl)lysine + NADH + H+ (R07618, EC 1.8.1.4). Catalysed by dihydrolipoyl dehydrogenase: lpdA1, lpdA2, CV_2037.

Phosphate acetyltransferase-acetate kinase pathway, acetyl-CoA => acetate (module M00579, complete in this genome)
(1) Acetyl-CoA <=> Acetyl phosphate. Acetyl-CoA + Orthophosphate <=> CoA + Acetyl phosphate (R00230, EC 2.3.1.8). Catalysed by phosphate acetyltransferase: ptb (CV_3744); phosphate acetyltransferase: pta (CV_1530).
(2) Acetyl phosphate <=> Acetate. ATP + Acetate <=> ADP + Acetyl phosphate (R00315, EC 2.7.2.1). Catalysed by acetate kinase: ackA (CV_1531), CV_3745.

CAM (Crassulacean acid metabolism), dark (module M00168, complete in this genome)
(1) Phosphoenolpyruvate + CO2 => Oxaloacetate. Orthophosphate + Oxaloacetate <=> H2O + Phosphoenolpyruvate + CO2 (R00345, EC 4.1.1.31). Catalysed by phosphoenolpyruvate carboxylase: ppc (CV_0055).
(2) Oxaloacetate <=> (S)-Malate. (S)-Malate + NAD+ <=> Oxaloacetate + NADH + H+ (R00342, EC 1.1.1.37). Catalysed by malate dehydrogenase: mdh (CV_1062).

Further reactions
* (S)-Malate <=> Pyruvate + CO2. (S)-Malate + NADP+ <=> Pyruvate + CO2 + NADPH + H+ (R00216, EC 1.1.1.40). Catalysed by malate dehydrogenase (oxaloacetate-decarboxylating)(NADP+): maeB (CV_0916).
* Pyruvate <=> Phosphoenolpyruvate. ATP + Pyruvate + H2O <=> AMP + Phosphoenolpyruvate + Orthophosphate (R00199, EC 2.7.9.2). Catalysed by pyruvate, water dikinase: ppsA (CV_3709).
* Phosphoenolpyruvate => Pyruvate. ATP + Pyruvate <=> ADP + Phosphoenolpyruvate (R00200, EC 2.7.1.40). Catalysed by pyruvate kinase: pykF (CV_0249).
* Acetyl-CoA + Formate <=> Pyruvate. Acetyl-CoA + Formate <=> CoA + Pyruvate (R00212, EC 2.3.1.54). Catalysed by formate C-acetyltransferase: pflB (CV_1412).
* Acetate <=> Acetyl adenylate. ATP + Acetate <=> Diphosphate + Acetyl adenylate (R00316, EC 6.2.1.1). Catalysed by acetyl-CoA synthetase: acsA (CV_3282).
* Acetyl adenylate <=> Acetyl-CoA. Acetyl adenylate + CoA <=> AMP + Acetyl-CoA (R00236, EC 6.2.1.1). Catalysed by acetyl-CoA synthetase: acsA.
* Acetyl-CoA => Acetoacetyl-CoA. 2 Acetyl-CoA <=> CoA + Acetoacetyl-CoA (R00238, EC 2.3.1.9). Catalysed by acetyl-CoA C-acetyltransferase: atoB (CV_2088), phaA (CV_2790).
* Acetyl-CoA => (S)-Malate. (S)-Malate + CoA <=> Acetyl-CoA + H2O + Glyoxylate (R00472, EC 2.3.3.9). Catalysed by malate synthase: aceB (CV_3304).
* Acetyl-CoA => Malonyl-CoA. ATP + Acetyl-CoA + HCO3- <=> ADP + Orthophosphate + Malonyl-CoA (R00742, EC 6.4.1.2). Catalysed by acetyl-CoA carboxylase, biotin carboxylase subunit: accC (CV_0985); acetyl-CoA carboxylase carboxyl transferase subunit alpha: accA (CV_3190); acetyl-CoA carboxylase carboxyl transferase subunit beta: accD (CV_2760); acetyl-CoA carboxylase biotin carboxyl carrier protein: accB (CV_0986).
* Acetyl-CoA => alpha-Isopropylmalate. alpha-Isopropylmalate + CoA <=> Acetyl-CoA + 3-Methyl-2-oxobutanoic acid + H2O (R01213, EC 2.3.3.13). Catalysed by 2-isopropylmalate synthase: leuA (CV_0595).
* (R)-Lactate => Pyruvate. (R)-Lactate + Acceptor <=> Pyruvate + Reduced acceptor (R00297, EC 1.1.99.6). Catalysed by D-lactate dehydrogenase: CV_3027.
* Phosphoenolpyruvate => Pyruvate. Nucleoside triphosphate + Pyruvate <=> NDP + Phosphoenolpyruvate (R02320, EC 2.7.1.40). Catalysed by pyruvate kinase: pykF.
* (S)-Malate <=> Fumarate. (S)-Malate <=> Fumarate + H2O (R01082, EC 4.2.1.2). Catalysed by fumarate hydratase, class I: fumA (CV_3476); fumarate hydratase, class II: fumC (CV_1120).
* Fumarate => Succinate. Quinone + Succinate <=> Hydroquinone + Fumarate (R02164, EC 1.3.5.1). Catalysed by succinate dehydrogenase flavoprotein subunit: frdA (CV_3369); succinate dehydrogenase iron-sulfur subunit: frdB (CV_3368); succinate dehydrogenase subunit C: frdC (CV_3367); succinate dehydrogenase subunit D: frdD (CV_3366).
* Acetaldehyde <=> Acetyl-CoA. Acetaldehyde + CoA + NAD+ <=> Acetyl-CoA + NADH + H+ (R00228, EC 1.2.1.10). Catalysed by acetaldehyde dehydrogenase / alcohol dehydrogenase: adhE (CV_1137).
* Acetaldehyde <=> Acetate. Acetaldehyde + NADP+ + H2O <=> Acetate + NADPH + H+ (R00711, EC 1.2.1.-). Catalysed by aldehyde dehydrogenase: aldB (CV_0393).
* Ethanol <=> Acetaldehyde. Ethanol + NAD+ <=> Acetaldehyde + NADH + H+ (R00754, EC 1.1.1.1). Catalysed by S-(hydroxymethyl)glutathione dehydrogenase / alcohol dehydrogenase: adhC (CV_0740); acetaldehyde dehydrogenase / alcohol dehydrogenase: adhE; alcohol dehydrogenase: CV_2728.
* (R)-S-Lactoylglutathione => (R)-Lactate. (R)-S-Lactoylglutathione + H2O <=> Glutathione + (R)-Lactate (R01736, EC 3.1.2.6). Catalysed by hydroxyacylglutathione hydrolase: gloB (CV_1254), CV_0087.
* (R)-Lactaldehyde <=> Methylglyoxal. (R)-Lactaldehyde + NAD+ <=> Methylglyoxal + NADH + H+ (R02527, EC 1.1.1.79). Catalysed by glyoxylate/hydroxypyruvate reductase: CV_1724.
* (R)-S-Lactoylglutathione <=> Methylglyoxal. (R)-S-Lactoylglutathione <=> Glutathione + Methylglyoxal (R02530, EC 4.4.1.5). Catalysed by lactoylglutathione lyase: gloA (CV_1660), CV_2020.

Compounds on the reference map, across all species
Pyruvate; Acetyl-CoA; Acetate; Oxaloacetate; Succinate; Formate; Thiamin diphosphate; Phosphoenolpyruvate; Malonyl-CoA; Acetaldehyde; Fumarate; (S)-Malate; (S)-Lactate; Acetyl phosphate; (R)-Lactate; Acetoacetyl-CoA; (S)-Lactaldehyde; Ethanol; Methylglyoxal; (R)-Lactaldehyde; (R)-2-Hydroxybutane-1,2,4-tricarboxylate; (R)-2-Ethylmalate; alpha-Isopropylmalate; Acetylenedicarboxylate; (R)-S-Lactoylglutathione; 2-Hydroxyethylenedicarboxylate; 2-(alpha-Hydroxyethyl)thiamine diphosphate; Acetyl adenylate; 2-Propylmalate; Enzyme N6-(lipoyl)lysine; Enzyme N6-(dihydrolipoyl)lysine; [Dihydrolipoyllysine-residue acetyltransferase] S-acetyldihydrolipoyllysine

Modules complete in this genome
* Phosphate acetyltransferase-acetate kinase pathway, acetyl-CoA => acetate (M00579)
* CAM (Crassulacean acid metabolism), dark (M00168)
* Pyruvate oxidation, pyruvate => acetyl-CoA (M00307)

Related pathways
* Glycolysis / Gluconeogenesis; Citrate cycle (TCA cycle); Fatty acid biosynthesis; Alanine, aspartate and glutamate metabolism; Glycine, serine and threonine metabolism; Valine, leucine and isoleucine biosynthesis; Lysine biosynthesis; Glyoxylate and dicarboxylate metabolism; Propanoate metabolism; Butanoate metabolism; Nicotinate and nicotinamide metabolism
